Organism: Anaerococcus tetradius. Proteins placed by automatic annotation (unreviewed entries).

Sub-pathway: dimethylallyl diphosphate from (2E)-4-hydroxy-3-methylbutenyl diphosphate
Step 1 of 1: 4-hydroxy-3-methylbut-2-enyl diphosphate reductase (EC 1.17.7.4). Genes: ispH (HMPREF3200_01192, A0A133KDS3)
  isopentenyl diphosphate + 2 oxidized [2Fe-2S]-[ferredoxin] + H2O = (2E)-4-hydroxy-3-methylbut-2-enyl diphosphate + 2 reduced [2Fe-2S]-[ferredoxin] + 2 H(+) [RHEA:24488]
  dimethylallyl diphosphate + 2 oxidized [2Fe-2S]-[ferredoxin] + H2O = (2E)-4-hydroxy-3-methylbut-2-enyl diphosphate + 2 reduced [2Fe-2S]-[ferredoxin] + 2 H(+) [RHEA:24825]

Pathway: dimethylallyl diphosphate biosynthesis (isoprenoid biosynthesis) in Anaerococcus tetradius.
